AMP biosynthesis via salvage pathway in Vandammella animalimorsus

Class: Purine metabolism. Proteins placed by automatic annotation (unreviewed entries).

Sub-pathway: AMP from ADP
Step 1 of 1: adenylate kinase (EC 2.7.4.3). Genes: adk (CK625_12760, A0A2A2A9Q3)
  AMP + ATP = 2 ADP [RHEA:12973]

Sub-pathway: AMP from adenine
Step 1 of 1: adenine phosphoribosyltransferase (EC 2.4.2.7). Genes: apt (CK625_10955, A0A2A2AF97)
  AMP + diphosphate = 5-phospho-alpha-D-ribose 1-diphosphate + adenine [RHEA:16609]
